EMBL GEMs Akkermansia glycaniphila: Fatty Acid Metabolism
Organism: Akkermansia glycaniphila
5 reactions.
The model file names no subsystems; reactions are grouped by the subsystem or pathway that their identifiers have in BiGG, VMH, KEGG or MetaCyc, so a group may be only a fragment of its pathway.

1. FAO10
   ATP + 9 CoA + 7 FAD + 8 H2O + 8 NAD+ + Octadecenoate (n-C18:1) -> 9 Acetyl-CoA + AMP + 7 FADH2 + 8 H+ + 8 NADH + Diphosphate  (cytosol)

2. PLCD
   H2O + Phosphatidyl 1D myo inositol -> 1,2-Diacyl-sn-glycerol (dihexadecanoyl, n-C16:0) + H+ + 1D-myo-Inositol 1-phosphate  (cytosol)

3. PLIPA1E160, EC 3.1.1.32
   H2O + Phosphatidylethanolamine (dihexadecanoyl, n-C16:0) -> 2-Acyl-sn-glycero-3-phosphoethanolamine (n-C16:0) + H+ + Hexadecanoate (n-C16:0)  (cytosol)

4. PLIPA1E180, EC 3.1.1.32
   H2O + Phosphatidylethanolamine (dioctadecanoyl, n-C18:0) -> 2-Acyl-sn-glycero-3-phosphoethanolamine (n-C18:0) + H+ + Octadecanoate (n-C18:0)  (cytosol)

5. Fatty acid oxidation (octadecanoate)
   ATP + 9 CoA + 8 FAD + 8 H2O + 8 NAD+ + Octadecanoate (n-C18:0) -> 9 Acetyl-CoA + AMP + 8 FADH2 + 8 H+ + 8 NADH + Diphosphate  (cytosol)